Aminoacyl-tRNA synthetases in Phocaeicola salanitronis DSM 18170

Genome GCF_000190575.1 (Bacteroidota); 19 of 26 orthologous groups present.

- AlaS, Alanyl-tRNA synthetase (COG0013; EC 6.1.1.7): BACSA_RS06825 (WP_013617367.1, 152 aa), BACSA_RS07485 (WP_013617502.1, 872 aa)
  tRNA(Ala) + L-alanine + ATP = L-alanyl-tRNA(Ala) + AMP + diphosphate
- AsnS, Aspartyl/asparaginyl-tRNA synthetase (COG0017; EC 6.1.1.22): BACSA_RS09490 (WP_013617890.1, 467 aa)
  tRNA(Asn) + L-asparagine + ATP = L-asparaginyl-tRNA(Asn) + AMP + diphosphate + H(+)
- ArgS, Arginyl-tRNA synthetase (COG0018; EC 6.1.1.19): BACSA_RS12095 (WP_013618379.1, 597 aa)
  tRNA(Arg) + L-arginine + ATP = L-arginyl-tRNA(Arg) + AMP + diphosphate
- AspS, Aspartyl-tRNA synthetase (COG0173; EC 6.1.1.12): BACSA_RS03405 (WP_013616724.1, 585 aa)
  tRNA(Asp) + L-aspartate + ATP = L-aspartyl-tRNA(Asp) + AMP + diphosphate
- CysS, Cysteinyl-tRNA synthetase (COG0215; EC 6.1.1.16): BACSA_RS11905 (WP_013618345.1, 492 aa)
  tRNA(Cys) + L-cysteine + ATP = L-cysteinyl-tRNA(Cys) + AMP + diphosphate
- GRS1, Glycyl-tRNA synthetase (COG0423; EC 6.1.1.14): BACSA_RS09070 (WP_013617809.1, 514 aa)
  tRNA(Gly) + glycine + ATP = glycyl-tRNA(Gly) + AMP + diphosphate
- HisS, Histidyl-tRNA synthetase (COG0124; EC 6.1.1.21): BACSA_RS09285 (WP_013617849.1, 454 aa)
  tRNA(His) + L-histidine + ATP = L-histidyl-tRNA(His) + AMP + diphosphate + H(+)
- IleS, Isoleucyl-tRNA synthetase (COG0060; EC 6.1.1.5): BACSA_RS18085 (WP_013619468.1, 1161 aa)
  tRNA(Ile) + L-isoleucine + ATP = L-isoleucyl-tRNA(Ile) + AMP + diphosphate
- LeuS, Leucyl-tRNA synthetase (COG0495; EC 6.1.1.4): BACSA_RS11455 (WP_013618260.1, 944 aa)
  tRNA(Leu) + L-leucine + ATP = L-leucyl-tRNA(Leu) + AMP + diphosphate
- LysU, Lysyl-tRNA synthetase (class II) (COG1190; EC 6.1.1.6): BACSA_RS00990 (WP_013616265.1, 576 aa)
  tRNA(Lys) + L-lysine + ATP = L-lysyl-tRNA(Lys) + AMP + diphosphate
- MetG, Methionyl-tRNA synthetase (COG0143; EC 6.1.1.10): BACSA_RS11840 (WP_013618333.1, 680 aa)
  tRNA(Met) + L-methionine + ATP = L-methionyl-tRNA(Met) + AMP + diphosphate
- PheS, Phenylalanyl-tRNA synthetase alpha subunit (COG0016; EC 6.1.1.20): BACSA_RS05000 (WP_013617028.1, 344 aa)
  tRNA(Phe) + L-phenylalanine + ATP = L-phenylalanyl-tRNA(Phe) + AMP + diphosphate + H(+)
- PheT, Phenylalanyl-tRNA synthetase beta subunit (COG0072; EC 6.1.1.20): BACSA_RS03795 (WP_013616798.1, 820 aa)
  tRNA(Phe) + L-phenylalanine + ATP = L-phenylalanyl-tRNA(Phe) + AMP + diphosphate + H(+)
- ProS, Prolyl-tRNA synthetase (COG0442; EC 6.1.1.15): BACSA_RS03100 (WP_013616664.1, 496 aa)
  tRNA(Pro) + L-proline + ATP = L-prolyl-tRNA(Pro) + AMP + diphosphate
- SerS, Seryl-tRNA synthetase (COG0172; EC 6.1.1.11): BACSA_RS03770 (WP_013616793.1, 424 aa)
  (1) tRNA(Ser) + L-serine + ATP = L-seryl-tRNA(Ser) + AMP + diphosphate + H(+). (2) tRNA(Sec) + L-serine + ATP = L-seryl-tRNA(Sec) + AMP + diphosphate + H(+)
- TrpS, Tryptophanyl-tRNA synthetase (COG0180; EC 6.1.1.2): BACSA_RS14465 (WP_013618781.1, 363 aa)
  tRNA(Trp) + L-tryptophan + ATP = L-tryptophyl-tRNA(Trp) + AMP + diphosphate + H(+)
- TyrS, Tyrosyl-tRNA synthetase (COG0162; EC 6.1.1.1): BACSA_RS11615 (WP_013618290.1, 430 aa)
  tRNA(Tyr) + L-tyrosine + ATP = L-tyrosyl-tRNA(Tyr) + AMP + diphosphate + H(+)
- ThrS, Threonyl-tRNA synthetase (COG0441; EC 6.1.1.3): BACSA_RS08375 (WP_013617678.1, 647 aa), BACSA_RS09355 (WP_174490728.1, 557 aa)
  tRNA(Thr) + L-threonine + ATP = L-threonyl-tRNA(Thr) + AMP + diphosphate + H(+)
- ValS, Valyl-tRNA synthetase (COG0525; EC 6.1.1.9): BACSA_RS04780 (WP_013616986.1, 875 aa)
  tRNA(Val) + L-valine + ATP = L-valyl-tRNA(Val) + AMP + diphosphate
Not found in this genome: GatA (COG0154), GatB (COG0064), GatC (COG0721), GlyS (COG0751), GlyQ (COG0752), LysS (COG1384), SepRS (COG2024)
